Adenosylcobalamin biosynthesis in Halobacterium hubeiense

Class: Cofactor biosynthesis. Proteins placed by automatic annotation (unreviewed entries).

Sub-pathway: cob(II)yrinate a,c-diamide from sirohydrochlorin (anaerobic route)
Step 10 of 10: cobyrinate a,c-diamide synthase (glutamine-hydrolyzing) (EC 6.3.5.11). Genes: cbiA (HHUB_2910, A0A0U5HVI4)
  cob(II)yrinate + 2 L-glutamine + 2 ATP + 2 H2O = cob(II)yrinate a,c diamide + 2 L-glutamate + 2 ADP + 2 phosphate + 2 H(+) [RHEA:26289]

Sub-pathway: adenosylcobalamin from cob(II)yrinate a,c-diamide
Step 7 of 7: adenosylcobinamide-GDP ribazoletransferase (EC 2.7.8.26). Genes: cobS (HHUB_2915, A0A0U5CZD6)
  alpha-ribazole 5'-phosphate + adenosylcob(III)inamide-GDP = adenosylcob(III)alamin 5'-phosphate + GMP + H(+) [RHEA:23560]
  alpha-ribazole + adenosylcob(III)inamide-GDP = adenosylcob(III)alamin + GMP + H(+) [RHEA:16049]

Not placed at a step:
Member: threonine-phosphate decarboxylase (EC 4.1.1.81). Genes: cobD (HHUB_2917, A0A0U5H2Z5)
  O-phospho-L-threonine + H(+) = (R)-1-aminopropan-2-yl phosphate + CO2 [RHEA:11492]
Other members. Genes: cbiH1 (HHUB_2896, A0A0U5H3D9), cbiP (HHUB_2912, A0A0U5H3G0), cbiH2 (HHUB_2897, A0A0U5H4D9), cbiB (HHUB_2914, A0A0U5H5L1), cbiC (HHUB_2904, A0A0U5H6M3), cbiE (HHUB_2905, A0A0U5H844)
